A KEGG organism pathway
Organism: Frateuria aurantia (Prokaryotes > Bacteria > other Gammaproteobacteria > Frateuria)
Derived from the reference map by orthology, which does not show that the pathway is active here.

Reaction sequence 1:
1) D-Glucose 1-phosphate => dTDP-glucose. dTTP + D-Glucose 1-phosphate <=> Diphosphate + dTDP-glucose (R02328, EC 2.7.7.24). Catalysed by glucose-1-phosphate thymidylyltransferase: Fraau_2841.
2) dTDP-glucose => dTDP-4-oxo-6-deoxy-D-glucose. dTDP-glucose <=> dTDP-4-oxo-6-deoxy-D-glucose + H2O (R06513, EC 4.2.1.46). Catalysed by dTDP-glucose 4,6-dehydratase: Fraau_2840.
3) dTDP-4-oxo-6-deoxy-D-glucose <=> dTDP-4-dehydro-beta-L-rhamnose (R06514, EC 5.1.3.13). Catalysed by dTDP-4-dehydrorhamnose 3,5-epimerase: Fraau_2842.
4) dTDP-4-dehydro-beta-L-rhamnose => dTDP-L-rhamnose. dTDP-L-rhamnose + NADP+ <=> dTDP-4-dehydro-beta-L-rhamnose + NADPH + H+ (R02777, EC 1.1.1.133). Catalysed by dTDP-4-dehydrorhamnose reductase: Fraau_2843.

The pathway described above: Polyketide sugar unit biosynthesis - Frateuria aurantia
KEGG pathway fau00523
Class: Metabolism > Metabolism of terpenoids and polyketides

Modules complete in this genome:
dTDP-L-Rha biosynthesis, Glc-1P => dTDP-L-Rha (M00793)
